Na+-translocating Fd:NADH oxidoreductase in Isorropodon fossajaponicum endosymbiont JTNG4

Genome GCF_016592615.1 (Gammaproteobacteria); 6 of 6 orthologous groups present.

- RnfA, Na+-translocating ferredoxin:NAD+ oxidoreductase RNF, RnfA subunit (COG4657; EC 7.2.1.2): CVFO_RS02370 (WP_201340020.1, 191 aa)
- RnfB, Na+-translocating ferredoxin:NAD+ oxidoreductase RNF, RnfB subunit (COG2878; EC 7.2.1.2): CVFO_RS02365 (WP_201340019.1, 180 aa)
- RnfC, Na+-translocating ferredoxin:NAD+ oxidoreductase  RNF, RnfC subunit (COG4656; EC 7.2.1.2): CVFO_RS02360 (WP_201340018.1, 497 aa)
- RnfD, Na+-translocating ferredoxin:NAD+ oxidoreductase  RNF, RnfD subunit (COG4658; EC 7.2.1.2): CVFO_RS02355 (WP_201340384.1, 314 aa)
- RnfE, Na+-translocating ferredoxin:NAD+ oxidoreductase  RNF, RnfE subunit (COG4660; EC 7.2.1.2): CVFO_RS00890 (WP_201339723.1, 213 aa)
- RnfG, Na+-translocating ferredoxin:NAD+ oxidoreductase RNF, RnfG subunit (COG4659; EC 7.2.1.2): CVFO_RS02350 (WP_201340017.1, 205 aa)
